Enterobactin biosynthesis in Pantoea coffeiphila

Class: Siderophore biosynthesis. Proteins placed by automatic annotation (unreviewed entries).

Member. Genes: CQW29_03445 (A0A2S9IG13)
  apo-[peptidyl-carrier protein] + CoA = holo-[peptidyl-carrier protein] + adenosine 3',5'-bisphosphate + H(+) [RHEA:46228]
  apo-[aryl-carrier protein] + CoA = holo-[aryl-carrier protein] + adenosine 3',5'-bisphosphate + H(+) [RHEA:48404]
